Organism: Salinispora tropica CNB-440, genome GCF_000016425.1 (Actinomycetota); 2 of 3 orthologous groups of one pathway present.

- LipA, Lipoate synthase (COG0320; EC 2.8.1.8): STROP_RS16680 (WP_080516639.1, 349 aa)
  [[Fe-S] cluster scaffold protein carrying a second [4Fe-4S](2+) cluster] + N(6)-octanoyl-L-lysyl-[protein] + 2 oxidized [2Fe-2S]-[ferredoxin] + 2 S-adenosyl-L-methionine + 4 H(+) = [[Fe-S] cluster scaffold protein] + N(6)-[(R)-dihydrolipoyl]-L-lysyl-[protein] + 4 Fe(3+) + 2 hydrogen sulfide + 2 5'-deoxyadenosine + 2 L-methionine + 2 reduced [2Fe-2S]-[ferredoxin]
- LipB, Lipoate-protein ligase B (COG0321; EC 2.3.1.181): STROP_RS16670 (WP_012014537.1, 213 aa)
  octanoyl-[ACP] + L-lysyl-[protein] = N(6)-octanoyl-L-lysyl-[protein] + holo-[ACP] + H(+)
Not found in this genome: LplA (COG0095)

Pathway or system: Lipoate biosynthesis.
